A KEGG organism pathway
Organism: Bacillus albus (Prokaryotes > Bacteria > Bacilli > Bacillus)
Derived from the reference map by orthology, which does not show that the pathway is active here.

Reaction sequence 1:
1. L-Glutamate => N-Acetyl-L-glutamate. Acetyl-CoA + L-Glutamate <=> CoA + N-Acetyl-L-glutamate (R00259, EC 2.3.1.1). Catalysed by amino-acid N-acetyltransferase: QRY64_06590; glutamate N-acetyltransferase / amino-acid N-acetyltransferase: argJ (QRY64_23595).
2. N-Acetyl-L-glutamate => N-Acetyl-L-glutamate 5-phosphate. ATP + N-Acetyl-L-glutamate <=> ADP + N-Acetyl-L-glutamate 5-phosphate (R02649, EC 2.7.2.8). Catalysed by acetylglutamate kinase: argB (QRY64_23590).
3. N-Acetyl-L-glutamate 5-phosphate => N-Acetyl-L-glutamate 5-semialdehyde. N-Acetyl-L-glutamate 5-semialdehyde + Orthophosphate + NADP+ <=> N-Acetyl-L-glutamate 5-phosphate + NADPH + H+ (R03443, EC 1.2.1.38). Catalysed by N-acetyl-gamma-glutamyl-phosphate reductase: argC (QRY64_23600).
4. N-Acetyl-L-glutamate 5-semialdehyde => N-Acetylornithine. N-Acetylornithine + 2-Oxoglutarate <=> N-Acetyl-L-glutamate 5-semialdehyde + L-Glutamate (R02283, EC 2.6.1.11). Catalysed by acetylornithine/N-succinyldiaminopimelate aminotransferase: QRY64_17210, QRY64_23585.
5. N-Acetylornithine => L-Ornithine. N-Acetylornithine + H2O <=> Acetate + L-Ornithine (R00669, EC 3.5.1.16). Catalysed by acetylornithine deacetylase: QRY64_13760. Alternatively: N-Acetylornithine + L-Glutamate <=> L-Ornithine + N-Acetyl-L-glutamate (R02282, EC 2.3.1.35). Catalysed by glutamate N-acetyltransferase / amino-acid N-acetyltransferase: argJ.

Reaction sequence 2:
1. Carbamoyl phosphate + L-Ornithine => L-Citrulline. Carbamoyl phosphate + L-Ornithine <=> Orthophosphate + L-Citrulline (R01398, EC 2.1.3.3). Catalysed by ornithine carbamoyltransferase: argF (QRY64_04430), argF (QRY64_23580).
2. L-Citrulline + L-Aspartate => N-(L-Arginino)succinate. ATP + L-Citrulline + L-Aspartate <=> AMP + Diphosphate + N-(L-Arginino)succinate (R01954, EC 6.3.4.5). Catalysed by argininosuccinate synthase: argG (QRY64_26075).
3. N-(L-Arginino)succinate => L-Arginine + Fumarate. N-(L-Arginino)succinate <=> Fumarate + L-Arginine (R01086, EC 4.3.2.1). Catalysed by argininosuccinate lyase: argH (QRY64_20360), argH (QRY64_26070).

Reaction sequence 3 (genes listed for only part of it):
1. Ammonia => L-Glutamine. ATP + L-Glutamate + Ammonia <=> ADP + Orthophosphate + L-Glutamine (R00253, EC 6.3.1.2). Catalysed by glutamine synthetase: glnA (QRY64_21120).
2. L-Glutamine => Carbamoyl phosphate. 2 ATP + L-Glutamine + HCO3- + H2O <=> 2 ADP + Orthophosphate + L-Glutamate + Carbamoyl phosphate (R00575, EC 6.3.5.5). Catalysed by carbamoyl-phosphate synthase large subunit: carB (QRY64_22320); carbamoyl-phosphate synthase small subunit: QRY64_22325.
3. Carbamoyl phosphate => L-Citrulline. Reaction R01398 (argF), as in step 1 of reaction sequence 2.
4. L-Citrulline => N-(L-Arginino)succinate. Reaction R01954 (argG), as in step 2 of reaction sequence 2.
5. N-(L-Arginino)succinate => L-Arginine. Reaction R01086 (argH), as in step 3 of reaction sequence 2.
6. L-Arginine => CO2 + Ammonia. Reaction R13308. No gene is listed for this step.

Further reactions:
  N-Acetyl-L-citrulline => L-Citrulline. N-Acetyl-L-citrulline + H2O <=> Acetate + L-Citrulline (R09107, EC 3.5.1.16). Catalysed by acetylornithine deacetylase: QRY64_13760.
  L-Arginine => L-Ornithine + Urea. L-Arginine + H2O <=> L-Ornithine + Urea (R00551, EC 3.5.3.1). Catalysed by arginase: rocF (QRY64_03290).
  L-Glutamate <=> Ammonia. L-Glutamate + NAD+ + H2O <=> 2-Oxoglutarate + Ammonia + NADH + H+ (R00243, EC 1.4.1.2). Catalysed by glutamate dehydrogenase: gudB (QRY64_09865).
  Ammonia <=> Carbamoyl phosphate. ATP + Ammonia + HCO3- <=> ADP + Carbamoyl phosphate + H2O (R00150, EC 2.7.2.2). Catalysed by carbamate kinase: arcC (QRY64_04440).
  L-Arginine <=> L-Citrulline. L-Arginine + H2O <=> L-Citrulline + Ammonia (R00552, EC 3.5.3.6). Catalysed by arginine deiminase: arcA (QRY64_04425).
  L-Arginine <=> L-Citrulline. 2 L-Arginine + 3 Reduced flavodoxin + 4 Oxygen <=> 2 L-Citrulline + 2 Nitric oxide + 3 Oxidized flavodoxin + 4 H2O (R11711, EC 1.14.14.47). Catalysed by nitric-oxide synthase, bacterial: QRY64_29995.
  L-Glutamine => Ammonia. L-Glutamine + H2O <=> L-Glutamate + Ammonia (R00256, EC 3.5.1.2, 6.3.5.5). Catalysed by glutaminase: glsA (QRY64_04800), glsA (QRY64_17900); carbamoyl-phosphate synthase large subunit: carB; carbamoyl-phosphate synthase small subunit: QRY64_22325; phosphoribosylformylglycinamidine synthase subunit PurQ / glutaminase: purQ (QRY64_04035).
  2-Oxoglutarate => L-Glutamate. L-Aspartate + 2-Oxoglutarate <=> Oxaloacetate + L-Glutamate (R00355, EC 2.6.1.1). Catalysed by aspartate aminotransferase: aspB (QRY64_10140).

This pathway is Arginine biosynthesis - Bacillus albus.
KEGG pathway balu00220
Class: Metabolism > Amino acid metabolism

Modules complete in this genome:
  Ornithine biosynthesis, glutamate => ornithine (M00028)
  Arginine biosynthesis, ornithine => arginine (M00844)
